Organism: Gracilibacillus oryzae. Proteins placed by automatic annotation (unreviewed entries).

Sub-pathway: UDP-N-acetyl-alpha-D-glucosamine from N-acetyl-alpha-D-glucosamine 1-phosphate
Step 1 of 1: UDP-N-acetylglucosamine diphosphorylase (EC 2.7.7.23); glucosamine-1-phosphate N-acetyltransferase (EC 2.3.1.157). Genes: glmU (F9U64_19855, A0A7C8GQU2)
  N-acetyl-alpha-D-glucosamine 1-phosphate + UTP + H(+) = UDP-N-acetyl-alpha-D-glucosamine + diphosphate [RHEA:13509]
  alpha-D-glucosamine 1-phosphate + acetyl-CoA = N-acetyl-alpha-D-glucosamine 1-phosphate + CoA + H(+) [RHEA:13725]

Pathway: UDP-N-acetyl-alpha-D-glucosamine biosynthesis (nucleotide-sugar biosynthesis) in Gracilibacillus oryzae.
